Protein homeostasis > ubiquitin-proteasome system > N-degron pathways > Ac/N-degron pathway > Doa10 E3 ubiquitin ligase complex > E2 ubiquitin-conjugating component Ubc32
Spirodela polyrhiza, MapMan bin assignment (PLAZA 5.0)

Identifier: 19.2.1.1.1.2
Parent bin: Protein homeostasis > ubiquitin-proteasome system > N-degron pathways > Ac/N-degron pathway > Doa10 E3 ubiquitin ligase complex

Genes assigned to this bin (1):
- Spipo29G0001700
